AGORA2 Bradyrhizobium elkanii USDA 76, a genome-scale metabolic model of Bradyrhizobium elkanii USDA 76: subsystems with one or two reactions

Polycyclic aromatic hydrocarbon degradation
- 1-Hydroxy-2-naphthoate + 2 H+ + NADH + O2 => 1,2-Naphthalenediol + CO2 + H2O + NAD+ in the cytosol. Salicylate hydroxylase (EC 1.14.13.1), encoded by g.32186.CDS.6805 or g.32186.CDS.7731 or g.32186.CDS.6029.
- H+ + NADH + O2 + Salicylic acid, o-Hydroxybenzoic acid => Catechol + CO2 + H2O + NAD+ in the cytosol. salicylate,NADH:oxygen oxidoreductase (1-hydroxylating, decarboxylating) (EC 1.14.13.1), encoded by g.32186.CDS.6805 or g.32186.CDS.7731 or g.32186.CDS.6029.

Nucleotide salvage pathway
- Adenine + 5-Phospho-alpha-D-ribose 1-diphosphate => AMP + Diphosphate in the cytosol. Adenine Phosphoribosyltransferase (EC 2.4.2.7, 2.4.2.8), encoded by g.32186.CDS.8209.
- Guanine + 5-Phospho-alpha-D-ribose 1-diphosphate => GMP + Diphosphate in the cytosol. Guanine Phosphoribosyltransferase (EC 2.4.2.22, 2.4.2.7, 2.4.2.8), encoded by g.32186.CDS.6381.

Transport, extracellular
- Benzamide [extracellular space] <=> Benzamide [periplasm]. Benzamide diffusion extracellular to periplasm, no gene assigned.

Nucleotide sugar metabolism
- dTTP + D-Glucose 1-phosphate + H+ => dTDP-glucose(2-) + Diphosphate in the cytosol. Glucose-1-Phosphate Thymidylyltransferase (EC 2.7.7.24), encoded by g.32186.CDS.3867 or g.32186.CDS.4784.
- dTDP-glucose(2-) => dTDP-4-dehydro-6-deoxy-alpha-D-glucose(2-) + H2O in the cytosol. DTDPglucose 4, 6-Dehydratase (EC 4.2.1.46), encoded by g.32186.CDS.4153 or g.32186.CDS.4798.

tRNA Charging
- ATP + L-glutamate + tRNA (Glu) => AMP + L-Glutamyl-tRNA(Glu) + Diphosphate in the cytosol. Glutamyl-tRNA synthetase (EC 6.1.1.17), encoded by g.32186.CDS.5328.

Tetrahydrobiopterin metabolism
- GTP + H2O => 7,8-dihydroneopterin 3-triphosphate(4-) + Formate + H+ in the cytosol. GTP Cyclohydrolase I (EC 3.5.4.16), encoded by 398525.3.2907_1.peg or 398525.3.6522_1.peg.
- 4a-hydroxytetrahydrobiopterin => 6,7-dihydrobiopterin + H2O in the cytosol. Tetrahydrobiopterin-4A-Carbinolamine Dehydratase, encoded by g.32186.CDS.1390.

Miscellaneous
- CO2 + H2O <=> H+ + Bicarbonate in the cytosol. Carboxylic Acid Dissociation (EC 4.2.1.1), encoded by g.32186.CDS.6398 or g.32186.CDS.1477 or g.32186.CDS.3518.
- Hydrogen peroxide + methanol => formaldehyde + 2 H2O in the cytosol. Peroxidase (Multiple Substrates) (EC 1.11.1.21, 1.11.1.6, 1.11.1.7), encoded by (g.32186.CDS.2481 or g.32186.CDS.8051) or g.32186.CDS.2481.

Squalene and cholesterol synthesis
- CoA + H+ + Hydroxymethylglutaryl-CoA <=> Acetoacetyl-CoA + Acetyl-CoA + H2O in the cytosol. Hydroxymethylglutaryl CoA synthase (EC 2.3.3.10), encoded by g.32186.CDS.3278.
- ATP + (R)-mevalonate => (R)-5-phosphonatomevalonate(3-) + ADP + H+ in the cytosol. Mevalonate Kinase (ATP) Cytosol, encoded by g.32186.CDS.1441 or g.32186.CDS.8807.

Biosynthesis of siderophore group nonribosomal peptides
- H2O + Isochorismate => 2,3-Dihydro-2,3-dihydroxybenzoate + Pyruvate in the cytosol. isochorismatase (EC 3.3.2.1), encoded by g.32186.CDS.3346 or g.32186.CDS.8384 or g.32186.CDS.3316 or g.32186.CDS.8924 or g.32186.CDS.6837.

Taurine and hypotaurine metabolism
- L-cysteate(1-) + H+ => CO2 + Taurine in the cytosol. 3-Sulfoalanine Carboxy-Lyase (EC 4.1.1.15, 4.1.1.29), encoded by g.32186.CDS.2905.

Oxidative phosphorylation
- H2O + Diphosphate => H+ + 2 phosphate in the cytosol. Inorganic Diphosphatase (EC 3.6.1.1), encoded by g.32186.CDS.1517 or g.32186.CDS.8077.

Carbon fixation in photosynthetic organisms
- CO2 + H2O + D-Ribulose 1,5-bisphosphate <=> 2 3-Phospho-D-glycerate + 2 H+ in the cytosol. D-Ribulose 1,5-bisphosphate carboxy-lyase (dimerizing) (EC 4.1.1.39), encoded by g.32186.CDS.4925 or g.32186.CDS.4140.

Vitamin A metabolism
- NAD+ + All-trans-Retinol <=> H+ + NADH + All-trans-Retinal in the cytosol. Retinol Dehydrogenase (All-Trans) (EC 1.1.1.1, 1.1.1.105), encoded by g.32186.CDS.7463 or g.32186.CDS.6025 or g.32186.CDS.6962 or g.32186.CDS.2074 or g.32186.CDS.3414 or g.32186.CDS.7210 or g.32186.CDS.7426 or g.32186.CDS.4604 or g.32186.CDS.8015 or g.32186.CDS.8019 or g.32186.CDS.127 or g.32186.CDS.359 or g.32186.CDS.5833.

Bile acid synthesis
- choloyl-CoA(4-) + H2O => Cholate + CoA + H+ in the cytosol. Palmitoyl Coenzyme A Hydrolase, encoded by g.32186.CDS.4565.
- NAD+ + 5beta-cholestane-3alpha,7alpha,26-triol <=> H+ + NADH + 3alpha,7alpha-dihydroxy-5beta-cholestan-26-al in the cytosol. Alcohol Dehydrogenase Bile Acid Biosynthesis, encoded by g.32186.CDS.5833 or g.32186.CDS.8019 or g.32186.CDS.127 or g.32186.CDS.359 or g.32186.CDS.8015 or g.32186.CDS.7426 or g.32186.CDS.4604 or g.32186.CDS.7210 or g.32186.CDS.3414 or g.32186.CDS.2074 or g.32186.CDS.6025 or g.32186.CDS.6962 or g.32186.CDS.7463.

Selenoamino acid metabolism
- H2O + Se-Adenosylselenohomocysteine => Adenosine + Selenohomocysteine in the cytosol. Se-Adenosylselenohomocysteine Hydrolase (EC 3.3.1.1), encoded by g.32186.CDS.3346 or g.32186.CDS.6837 or g.32186.CDS.3316 or g.32186.CDS.8924 or g.32186.CDS.8384.

Plant polysaccharide degradation
- H2O + Sucrose => D-Fructose + D-glucose in the cytosol. sucrose hydrolyzing enzyme (EC 3.2.1.26), encoded by g.32186.CDS.7391.

CoA catabolism
- N-[(R)-pantothenoyl]-L-cysteinate + ATP <=> N-((R)-4-Phosphopantothenoyl)-L-cysteine + ADP + H+ in the cytosol. ATP:Pantothenate 4-Phosphotransferase (EC 2.7.1.33), encoded by g.32186.CDS.1351.